Organism: Oryza sativa japonica Nipponbare
Source: RiceCyc 3.0 (computationally predicted pathway/genome database)

Reaction steps (part 1 of 2):
1. cis-zeatin + UDP-D-glucose => cis-zeatin-9-N-glucoside + UDP (EC 2.4.1.-)
   enzyme: UDP-glycosyltransferase, encoded by LOC_Os11g38650.1 (LOC_OS11G38650.1), LOC_Os11g25990.1 (LOC_OS11G25990.1), LOC_Os11g25730.1 (LOC_OS11G25730.1), LOC_Os11g25454.1 (LOC_OS11G25454.1), LOC_Os11g04860.1 (LOC_OS11G04860.1), LOC_Os10g30560.1 (LOC_OS10G30560.1), LOC_Os10g12120.1 (LOC_OS10G12120.1), LOC_Os10g09990.1 (LOC_OS10G09990.1), LOC_Os10g07970.1 (LOC_OS10G07970.1), LOC_Os09g34270.1 (LOC_OS09G34270.1), LOC_Os09g34250.1 (LOC_OS09G34250.1), LOC_Os09g34230.1 (LOC_OS09G34230.1), LOC_Os09g34214.1 (LOC_OS09G34214.1), LOC_Os09g30980.1 (LOC_OS09G30980.1), LOC_Os09g30510.1 (LOC_OS09G30510.1), LOC_Os09g25580.1 (LOC_OS09G25580.1), LOC_Os09g21170.1 (LOC_OS09G21170.1), LOC_Os09g21160.1 (LOC_OS09G21160.1), LOC_Os09g16090.1 (LOC_OS09G16090.1), LOC_Os09g16030.1 (LOC_OS09G16030.1), LOC_Os09g03140.1 (LOC_OS09G03140.1), LOC_Os08g38160.1 (LOC_OS08G38160.1), LOC_Os08g38130.1 (LOC_OS08G38130.1), LOC_Os08g38110.1 (LOC_OS08G38110.1), LOC_Os08g31200.1 (LOC_OS08G31200.1), LOC_Os08g07270.1 (LOC_OS08G07270.1), LOC_Os08g07200.1 (LOC_OS08G07200.1), LOC_Os08g07180.1 (LOC_OS08G07180.1), LOC_Os08g07170.1 (LOC_OS08G07170.1), LOC_Os07g42970.1 (LOC_OS07G42970.1), LOC_Os07g37690.1 (LOC_OS07G37690.1), LOC_Os07g32630.1 (LOC_OS07G32630.1), LOC_Os07g32620.1 (LOC_OS07G32620.1), LOC_Os07g32070.1 (LOC_OS07G32070.1), LOC_Os07g32060.1 (LOC_OS07G32060.1), LOC_Os07g32010.1 (LOC_OS07G32010.1), LOC_Os07g31960.1 (LOC_OS07G31960.1), LOC_Os07g30760.1 (LOC_OS07G30760.1), LOC_Os07g30690.1 (LOC_OS07G30690.1), LOC_Os07g30620.1 (LOC_OS07G30620.1), LOC_Os07g30610.1 (LOC_OS07G30610.1), LOC_Os07g30469.1 (LOC_OS07G30469.1), LOC_Os07g30369.1 (LOC_OS07G30369.1), LOC_Os07g30330.1 (LOC_OS07G30330.1), LOC_Os07g14630.1 (LOC_OS07G14630.1), LOC_Os07g13940.1 (LOC_OS07G13940.1), LOC_Os07g13810.1 (LOC_OS07G13810.1), LOC_Os07g13800.1 (LOC_OS07G13800.1), LOC_Os07g13770.1 (LOC_OS07G13770.1), LOC_Os07g13660.1 (LOC_OS07G13660.1), LOC_Os07g13634.1 (LOC_OS07G13634.1), LOC_Os07g05420.1 (LOC_OS07G05420.1), LOC_Os06g39270.1 (LOC_OS06G39270.1), LOC_Os06g23560.1 (LOC_OS06G23560.1), LOC_Os06g17260.1 (LOC_OS06G17260.1), LOC_Os06g17250.1 (LOC_OS06G17250.1), LOC_Os06g17140.1 (LOC_OS06G17140.1), LOC_Os06g17120.1 (LOC_OS06G17120.1), LOC_Os06g17090.1 (LOC_OS06G17090.1), LOC_Os06g17020.1 (LOC_OS06G17020.1), LOC_Os06g11720.1 (LOC_OS06G11720.1), LOC_Os06g11710.1 (LOC_OS06G11710.1), LOC_Os06g09240.1 (LOC_OS06G09240.1), LOC_Os05g47950.1 (LOC_OS05G47950.1), LOC_Os05g45200.1 (LOC_OS05G45200.1), LOC_Os05g45180.1 (LOC_OS05G45180.1), LOC_Os05g45170.1 (LOC_OS05G45170.1), LOC_Os05g45150.1 (LOC_OS05G45150.1), LOC_Os05g45140.1 (LOC_OS05G45140.1), LOC_Os05g45110.1 (LOC_OS05G45110.1), LOC_Os05g45100.1 (LOC_OS05G45100.1), LOC_Os05g45090.1 (LOC_OS05G45090.1), LOC_Os05g45080.1 (LOC_OS05G45080.1), LOC_Os05g41400.1 (LOC_OS05G41400.1), LOC_Os05g12450.1 (LOC_OS05G12450.1), LOC_Os05g08510.1 (LOC_OS05G08510.1), LOC_Os05g08490.1 (LOC_OS05G08490.1), LOC_Os05g08480.1 (LOC_OS05G08480.1), LOC_Os04g55680.1 (LOC_OS04G55680.1), LOC_Os04g44354.1 (LOC_OS04G44354.1), LOC_Os04g44250.1 (LOC_OS04G44250.1), LOC_Os04g44240.1 (LOC_OS04G44240.1), LOC_Os04g42690.1 (LOC_OS04G42690.1), LOC_Os04g37820.1 (LOC_OS04G37820.1), LOC_Os04g25980.1 (LOC_OS04G25980.1), LOC_Os04g25970.1 (LOC_OS04G25970.1), LOC_Os04g25800.1 (LOC_OS04G25800.1), LOC_Os04g25490.1 (LOC_OS04G25490.1), LOC_Os04g25440.1 (LOC_OS04G25440.1), LOC_Os04g25380.1 (LOC_OS04G25380.1), LOC_Os04g25370.1 (LOC_OS04G25370.1), LOC_Os04g24850.1 (LOC_OS04G24850.1), LOC_Os04g24110.1 (LOC_OS04G24110.1), LOC_Os04g20540.1 (LOC_OS04G20540.1), LOC_Os04g20474.1 (LOC_OS04G20474.1), LOC_Os04g20400.1 (LOC_OS04G20400.1), LOC_Os04g20330.1 (LOC_OS04G20330.1), LOC_Os04g20260.1 (LOC_OS04G20260.1), LOC_Os04g12980.1 (LOC_OS04G12980.1), LOC_Os04g12970.1 (LOC_OS04G12970.1), LOC_Os04g12960.1 (LOC_OS04G12960.1), LOC_Os04g12950.1 (LOC_OS04G12950.1), LOC_Os04g12720.1 (LOC_OS04G12720.1), LOC_Os04g12710.1 (LOC_OS04G12710.1), LOC_Os04g12690.1 (LOC_OS04G12690.1), LOC_Os04g12678.1 (LOC_OS04G12678.1), LOC_Os03g62480.1 (LOC_OS03G62480.1), LOC_Os03g60960.1 (LOC_OS03G60960.1), LOC_Os03g59990.1 (LOC_OS03G59990.1), LOC_Os03g55050.1 (LOC_OS03G55050.1), LOC_Os03g55040.1 (LOC_OS03G55040.1), LOC_Os03g55030.1 (LOC_OS03G55030.1), LOC_Os03g55020.1 (LOC_OS03G55020.1), LOC_Os03g55010.1 (LOC_OS03G55010.1), LOC_Os03g48740.1 (LOC_OS03G48740.1), LOC_Os03g24430.1 (LOC_OS03G24430.1), LOC_Os03g16140.1 (LOC_OS03G16140.1), LOC_Os03g11560.1 (LOC_OS03G11560.1), LOC_Os03g11350.1 (LOC_OS03G11350.1), LOC_Os02g51930.1 (LOC_OS02G51930.1), LOC_Os02g51910.1 (LOC_OS02G51910.1), LOC_Os02g51900.1 (LOC_OS02G51900.1), LOC_Os02g42280.1 (LOC_OS02G42280.1), LOC_Os02g36840.1 (LOC_OS02G36840.1), LOC_Os02g36830.1 (LOC_OS02G36830.1), LOC_Os02g36810.1 (LOC_OS02G36810.1), LOC_Os02g28900.1 (LOC_OS02G28900.1), LOC_Os02g14680.1 (LOC_OS02G14680.1), LOC_Os02g14630.1 (LOC_OS02G14630.1), LOC_Os02g14590.1 (LOC_OS02G14590.1), LOC_Os02g14570.1 (LOC_OS02G14570.1), LOC_Os02g14540.1 (LOC_OS02G14540.1), LOC_Os02g11700.1 (LOC_OS02G11700.1), LOC_Os02g11680.1 (LOC_OS02G11680.1), LOC_Os02g11640.1 (LOC_OS02G11640.1), LOC_Os02g11130.1 (LOC_OS02G11130.1), LOC_Os02g11110.1 (LOC_OS02G11110.1), LOC_Os02g09510.1 (LOC_OS02G09510.1), LOC_Os01g64910.1 (LOC_OS01G64910.1), LOC_Os01g59110.1 (LOC_OS01G59110.1), LOC_Os01g59100.1 (LOC_OS01G59100.1), LOC_Os01g53460.1 (LOC_OS01G53460.1), LOC_Os01g53430.1 (LOC_OS01G53430.1), LOC_Os01g53420.1 (LOC_OS01G53420.1), LOC_Os01g53390.1 (LOC_OS01G53390.1), LOC_Os01g53370.1 (LOC_OS01G53370.1), LOC_Os01g53350.1 (LOC_OS01G53350.1), LOC_Os01g53330.1 (LOC_OS01G53330.1), LOC_Os01g50200.1 (LOC_OS01G50200.1), LOC_Os01g49240.1 (LOC_OS01G49240.1), LOC_Os01g49230.1 (LOC_OS01G49230.1), LOC_Os01g45140.1 (LOC_OS01G45140.1), LOC_Os01g45110.1 (LOC_OS01G45110.1), LOC_Os01g43280.1 (LOC_OS01G43280.1), LOC_Os01g43270.1 (LOC_OS01G43270.1), LOC_Os01g41450.1 (LOC_OS01G41450.1), LOC_Os01g41430.1 (LOC_OS01G41430.1), LOC_Os01g08440.1 (LOC_OS01G08440.1), LOC_Os01g08110.1 (LOC_OS01G08110.1), LOC_Os01g08100.1 (LOC_OS01G08100.1), LOC_Os01g08090.1 (LOC_OS01G08090.1), LOC_Os01g08080.1 (LOC_OS01G08080.1)
2. kinetin + UDP-D-glucose => kinetin-9-N-glucoside + UDP (EC 2.4.1.-)
   enzyme: UDP-glycosyltransferase, encoded by LOC_Os11g38650.1 (LOC_OS11G38650.1), LOC_Os11g25990.1 (LOC_OS11G25990.1), LOC_Os11g25730.1 (LOC_OS11G25730.1), LOC_Os11g25454.1 (LOC_OS11G25454.1), LOC_Os11g04860.1 (LOC_OS11G04860.1), LOC_Os10g30560.1 (LOC_OS10G30560.1), LOC_Os10g12120.1 (LOC_OS10G12120.1), LOC_Os10g09990.1 (LOC_OS10G09990.1), LOC_Os10g07970.1 (LOC_OS10G07970.1), LOC_Os09g34270.1 (LOC_OS09G34270.1), LOC_Os09g34250.1 (LOC_OS09G34250.1), LOC_Os09g34230.1 (LOC_OS09G34230.1), LOC_Os09g34214.1 (LOC_OS09G34214.1), LOC_Os09g30980.1 (LOC_OS09G30980.1), LOC_Os09g30510.1 (LOC_OS09G30510.1), LOC_Os09g25580.1 (LOC_OS09G25580.1), LOC_Os09g21170.1 (LOC_OS09G21170.1), LOC_Os09g21160.1 (LOC_OS09G21160.1), LOC_Os09g16090.1 (LOC_OS09G16090.1), LOC_Os09g16030.1 (LOC_OS09G16030.1), LOC_Os09g03140.1 (LOC_OS09G03140.1), LOC_Os08g38160.1 (LOC_OS08G38160.1), LOC_Os08g38130.1 (LOC_OS08G38130.1), LOC_Os08g38110.1 (LOC_OS08G38110.1), LOC_Os08g31200.1 (LOC_OS08G31200.1), LOC_Os08g07270.1 (LOC_OS08G07270.1), LOC_Os08g07200.1 (LOC_OS08G07200.1), LOC_Os08g07180.1 (LOC_OS08G07180.1), LOC_Os08g07170.1 (LOC_OS08G07170.1), LOC_Os07g42970.1 (LOC_OS07G42970.1), LOC_Os07g37690.1 (LOC_OS07G37690.1), LOC_Os07g32630.1 (LOC_OS07G32630.1), LOC_Os07g32620.1 (LOC_OS07G32620.1), LOC_Os07g32070.1 (LOC_OS07G32070.1), LOC_Os07g32060.1 (LOC_OS07G32060.1), LOC_Os07g32010.1 (LOC_OS07G32010.1), LOC_Os07g31960.1 (LOC_OS07G31960.1), LOC_Os07g30760.1 (LOC_OS07G30760.1), LOC_Os07g30690.1 (LOC_OS07G30690.1), LOC_Os07g30620.1 (LOC_OS07G30620.1), LOC_Os07g30610.1 (LOC_OS07G30610.1), LOC_Os07g30469.1 (LOC_OS07G30469.1), LOC_Os07g30369.1 (LOC_OS07G30369.1), LOC_Os07g30330.1 (LOC_OS07G30330.1), LOC_Os07g14630.1 (LOC_OS07G14630.1), LOC_Os07g13940.1 (LOC_OS07G13940.1), LOC_Os07g13810.1 (LOC_OS07G13810.1), LOC_Os07g13800.1 (LOC_OS07G13800.1), LOC_Os07g13770.1 (LOC_OS07G13770.1), LOC_Os07g13660.1 (LOC_OS07G13660.1), LOC_Os07g13634.1 (LOC_OS07G13634.1), LOC_Os07g05420.1 (LOC_OS07G05420.1), LOC_Os06g39270.1 (LOC_OS06G39270.1), LOC_Os06g23560.1 (LOC_OS06G23560.1), LOC_Os06g17260.1 (LOC_OS06G17260.1), LOC_Os06g17250.1 (LOC_OS06G17250.1), LOC_Os06g17140.1 (LOC_OS06G17140.1), LOC_Os06g17120.1 (LOC_OS06G17120.1), LOC_Os06g17090.1 (LOC_OS06G17090.1), LOC_Os06g17020.1 (LOC_OS06G17020.1), LOC_Os06g11720.1 (LOC_OS06G11720.1), LOC_Os06g11710.1 (LOC_OS06G11710.1), LOC_Os06g09240.1 (LOC_OS06G09240.1), LOC_Os05g47950.1 (LOC_OS05G47950.1), LOC_Os05g45200.1 (LOC_OS05G45200.1), LOC_Os05g45180.1 (LOC_OS05G45180.1), LOC_Os05g45170.1 (LOC_OS05G45170.1), LOC_Os05g45150.1 (LOC_OS05G45150.1), LOC_Os05g45140.1 (LOC_OS05G45140.1), LOC_Os05g45110.1 (LOC_OS05G45110.1), LOC_Os05g45100.1 (LOC_OS05G45100.1), LOC_Os05g45090.1 (LOC_OS05G45090.1), LOC_Os05g45080.1 (LOC_OS05G45080.1), LOC_Os05g41400.1 (LOC_OS05G41400.1), LOC_Os05g12450.1 (LOC_OS05G12450.1), LOC_Os05g08510.1 (LOC_OS05G08510.1), LOC_Os05g08490.1 (LOC_OS05G08490.1), LOC_Os05g08480.1 (LOC_OS05G08480.1), LOC_Os04g55680.1 (LOC_OS04G55680.1), LOC_Os04g44354.1 (LOC_OS04G44354.1), LOC_Os04g44250.1 (LOC_OS04G44250.1), LOC_Os04g44240.1 (LOC_OS04G44240.1), LOC_Os04g42690.1 (LOC_OS04G42690.1), LOC_Os04g37820.1 (LOC_OS04G37820.1), LOC_Os04g25980.1 (LOC_OS04G25980.1), LOC_Os04g25970.1 (LOC_OS04G25970.1), LOC_Os04g25800.1 (LOC_OS04G25800.1), LOC_Os04g25490.1 (LOC_OS04G25490.1), LOC_Os04g25440.1 (LOC_OS04G25440.1), LOC_Os04g25380.1 (LOC_OS04G25380.1), LOC_Os04g25370.1 (LOC_OS04G25370.1), LOC_Os04g24850.1 (LOC_OS04G24850.1), LOC_Os04g24110.1 (LOC_OS04G24110.1), LOC_Os04g20540.1 (LOC_OS04G20540.1), LOC_Os04g20474.1 (LOC_OS04G20474.1), LOC_Os04g20400.1 (LOC_OS04G20400.1), LOC_Os04g20330.1 (LOC_OS04G20330.1), LOC_Os04g20260.1 (LOC_OS04G20260.1), LOC_Os04g12980.1 (LOC_OS04G12980.1), LOC_Os04g12970.1 (LOC_OS04G12970.1), LOC_Os04g12960.1 (LOC_OS04G12960.1), LOC_Os04g12950.1 (LOC_OS04G12950.1), LOC_Os04g12720.1 (LOC_OS04G12720.1), LOC_Os04g12710.1 (LOC_OS04G12710.1), LOC_Os04g12690.1 (LOC_OS04G12690.1), LOC_Os04g12678.1 (LOC_OS04G12678.1), LOC_Os03g62480.1 (LOC_OS03G62480.1), LOC_Os03g60960.1 (LOC_OS03G60960.1), LOC_Os03g59990.1 (LOC_OS03G59990.1), LOC_Os03g55050.1 (LOC_OS03G55050.1), LOC_Os03g55040.1 (LOC_OS03G55040.1), LOC_Os03g55030.1 (LOC_OS03G55030.1), LOC_Os03g55020.1 (LOC_OS03G55020.1), LOC_Os03g55010.1 (LOC_OS03G55010.1), LOC_Os03g48740.1 (LOC_OS03G48740.1), LOC_Os03g24430.1 (LOC_OS03G24430.1), LOC_Os03g16140.1 (LOC_OS03G16140.1), LOC_Os03g11560.1 (LOC_OS03G11560.1), LOC_Os03g11350.1 (LOC_OS03G11350.1), LOC_Os02g51930.1 (LOC_OS02G51930.1), LOC_Os02g51910.1 (LOC_OS02G51910.1), LOC_Os02g51900.1 (LOC_OS02G51900.1), LOC_Os02g42280.1 (LOC_OS02G42280.1), LOC_Os02g36840.1 (LOC_OS02G36840.1), LOC_Os02g36830.1 (LOC_OS02G36830.1), LOC_Os02g36810.1 (LOC_OS02G36810.1), LOC_Os02g28900.1 (LOC_OS02G28900.1), LOC_Os02g14680.1 (LOC_OS02G14680.1), LOC_Os02g14630.1 (LOC_OS02G14630.1), LOC_Os02g14590.1 (LOC_OS02G14590.1), LOC_Os02g14570.1 (LOC_OS02G14570.1), LOC_Os02g14540.1 (LOC_OS02G14540.1), LOC_Os02g11700.1 (LOC_OS02G11700.1), LOC_Os02g11680.1 (LOC_OS02G11680.1), LOC_Os02g11640.1 (LOC_OS02G11640.1), LOC_Os02g11130.1 (LOC_OS02G11130.1), LOC_Os02g11110.1 (LOC_OS02G11110.1), LOC_Os02g09510.1 (LOC_OS02G09510.1), LOC_Os01g64910.1 (LOC_OS01G64910.1), LOC_Os01g59110.1 (LOC_OS01G59110.1), LOC_Os01g59100.1 (LOC_OS01G59100.1), LOC_Os01g53460.1 (LOC_OS01G53460.1), LOC_Os01g53430.1 (LOC_OS01G53430.1), LOC_Os01g53420.1 (LOC_OS01G53420.1), LOC_Os01g53390.1 (LOC_OS01G53390.1), LOC_Os01g53370.1 (LOC_OS01G53370.1), LOC_Os01g53350.1 (LOC_OS01G53350.1), LOC_Os01g53330.1 (LOC_OS01G53330.1), LOC_Os01g50200.1 (LOC_OS01G50200.1), LOC_Os01g49240.1 (LOC_OS01G49240.1), LOC_Os01g49230.1 (LOC_OS01G49230.1), LOC_Os01g45140.1 (LOC_OS01G45140.1), LOC_Os01g45110.1 (LOC_OS01G45110.1), LOC_Os01g43280.1 (LOC_OS01G43280.1), LOC_Os01g43270.1 (LOC_OS01G43270.1), LOC_Os01g41450.1 (LOC_OS01G41450.1), LOC_Os01g41430.1 (LOC_OS01G41430.1), LOC_Os01g08440.1 (LOC_OS01G08440.1), LOC_Os01g08110.1 (LOC_OS01G08110.1), LOC_Os01g08100.1 (LOC_OS01G08100.1), LOC_Os01g08090.1 (LOC_OS01G08090.1), LOC_Os01g08080.1 (LOC_OS01G08080.1)
3. benzyladenine + UDP-D-glucose => benzyladenine-9-N-glucoside + UDP (EC 2.4.1.-)
   enzyme: UDP-glycosyltransferase, encoded by LOC_Os11g38650.1 (LOC_OS11G38650.1), LOC_Os11g25990.1 (LOC_OS11G25990.1), LOC_Os11g25730.1 (LOC_OS11G25730.1), LOC_Os11g25454.1 (LOC_OS11G25454.1), LOC_Os11g04860.1 (LOC_OS11G04860.1), LOC_Os10g30560.1 (LOC_OS10G30560.1), LOC_Os10g12120.1 (LOC_OS10G12120.1), LOC_Os10g09990.1 (LOC_OS10G09990.1), LOC_Os10g07970.1 (LOC_OS10G07970.1), LOC_Os09g34270.1 (LOC_OS09G34270.1), LOC_Os09g34250.1 (LOC_OS09G34250.1), LOC_Os09g34230.1 (LOC_OS09G34230.1), LOC_Os09g34214.1 (LOC_OS09G34214.1), LOC_Os09g30980.1 (LOC_OS09G30980.1), LOC_Os09g30510.1 (LOC_OS09G30510.1), LOC_Os09g25580.1 (LOC_OS09G25580.1), LOC_Os09g21170.1 (LOC_OS09G21170.1), LOC_Os09g21160.1 (LOC_OS09G21160.1), LOC_Os09g16090.1 (LOC_OS09G16090.1), LOC_Os09g16030.1 (LOC_OS09G16030.1), LOC_Os09g03140.1 (LOC_OS09G03140.1), LOC_Os08g38160.1 (LOC_OS08G38160.1), LOC_Os08g38130.1 (LOC_OS08G38130.1), LOC_Os08g38110.1 (LOC_OS08G38110.1), LOC_Os08g31200.1 (LOC_OS08G31200.1), LOC_Os08g07270.1 (LOC_OS08G07270.1), LOC_Os08g07200.1 (LOC_OS08G07200.1), LOC_Os08g07180.1 (LOC_OS08G07180.1), LOC_Os08g07170.1 (LOC_OS08G07170.1), LOC_Os07g42970.1 (LOC_OS07G42970.1), LOC_Os07g37690.1 (LOC_OS07G37690.1), LOC_Os07g32630.1 (LOC_OS07G32630.1), LOC_Os07g32620.1 (LOC_OS07G32620.1), LOC_Os07g32070.1 (LOC_OS07G32070.1), LOC_Os07g32060.1 (LOC_OS07G32060.1), LOC_Os07g32010.1 (LOC_OS07G32010.1), LOC_Os07g31960.1 (LOC_OS07G31960.1), LOC_Os07g30760.1 (LOC_OS07G30760.1), LOC_Os07g30690.1 (LOC_OS07G30690.1), LOC_Os07g30620.1 (LOC_OS07G30620.1), LOC_Os07g30610.1 (LOC_OS07G30610.1), LOC_Os07g30469.1 (LOC_OS07G30469.1), LOC_Os07g30369.1 (LOC_OS07G30369.1), LOC_Os07g30330.1 (LOC_OS07G30330.1), LOC_Os07g14630.1 (LOC_OS07G14630.1), LOC_Os07g13940.1 (LOC_OS07G13940.1), LOC_Os07g13810.1 (LOC_OS07G13810.1), LOC_Os07g13800.1 (LOC_OS07G13800.1), LOC_Os07g13770.1 (LOC_OS07G13770.1), LOC_Os07g13660.1 (LOC_OS07G13660.1), LOC_Os07g13634.1 (LOC_OS07G13634.1), LOC_Os07g05420.1 (LOC_OS07G05420.1), LOC_Os06g39270.1 (LOC_OS06G39270.1), LOC_Os06g23560.1 (LOC_OS06G23560.1), LOC_Os06g17260.1 (LOC_OS06G17260.1), LOC_Os06g17250.1 (LOC_OS06G17250.1), LOC_Os06g17140.1 (LOC_OS06G17140.1), LOC_Os06g17120.1 (LOC_OS06G17120.1), LOC_Os06g17090.1 (LOC_OS06G17090.1), LOC_Os06g17020.1 (LOC_OS06G17020.1), LOC_Os06g11720.1 (LOC_OS06G11720.1), LOC_Os06g11710.1 (LOC_OS06G11710.1), LOC_Os06g09240.1 (LOC_OS06G09240.1), LOC_Os05g47950.1 (LOC_OS05G47950.1), LOC_Os05g45200.1 (LOC_OS05G45200.1), LOC_Os05g45180.1 (LOC_OS05G45180.1), LOC_Os05g45170.1 (LOC_OS05G45170.1), LOC_Os05g45150.1 (LOC_OS05G45150.1), LOC_Os05g45140.1 (LOC_OS05G45140.1), LOC_Os05g45110.1 (LOC_OS05G45110.1), LOC_Os05g45100.1 (LOC_OS05G45100.1), LOC_Os05g45090.1 (LOC_OS05G45090.1), LOC_Os05g45080.1 (LOC_OS05G45080.1), LOC_Os05g41400.1 (LOC_OS05G41400.1), LOC_Os05g12450.1 (LOC_OS05G12450.1), LOC_Os05g08510.1 (LOC_OS05G08510.1), LOC_Os05g08490.1 (LOC_OS05G08490.1), LOC_Os05g08480.1 (LOC_OS05G08480.1), LOC_Os04g55680.1 (LOC_OS04G55680.1), LOC_Os04g44354.1 (LOC_OS04G44354.1), LOC_Os04g44250.1 (LOC_OS04G44250.1), LOC_Os04g44240.1 (LOC_OS04G44240.1), LOC_Os04g42690.1 (LOC_OS04G42690.1), LOC_Os04g37820.1 (LOC_OS04G37820.1), LOC_Os04g25980.1 (LOC_OS04G25980.1), LOC_Os04g25970.1 (LOC_OS04G25970.1), LOC_Os04g25800.1 (LOC_OS04G25800.1), LOC_Os04g25490.1 (LOC_OS04G25490.1), LOC_Os04g25440.1 (LOC_OS04G25440.1), LOC_Os04g25380.1 (LOC_OS04G25380.1), LOC_Os04g25370.1 (LOC_OS04G25370.1), LOC_Os04g24850.1 (LOC_OS04G24850.1), LOC_Os04g24110.1 (LOC_OS04G24110.1), LOC_Os04g20540.1 (LOC_OS04G20540.1), LOC_Os04g20474.1 (LOC_OS04G20474.1), LOC_Os04g20400.1 (LOC_OS04G20400.1), LOC_Os04g20330.1 (LOC_OS04G20330.1), LOC_Os04g20260.1 (LOC_OS04G20260.1), LOC_Os04g12980.1 (LOC_OS04G12980.1), LOC_Os04g12970.1 (LOC_OS04G12970.1), LOC_Os04g12960.1 (LOC_OS04G12960.1), LOC_Os04g12950.1 (LOC_OS04G12950.1), LOC_Os04g12720.1 (LOC_OS04G12720.1), LOC_Os04g12710.1 (LOC_OS04G12710.1), LOC_Os04g12690.1 (LOC_OS04G12690.1), LOC_Os04g12678.1 (LOC_OS04G12678.1), LOC_Os03g62480.1 (LOC_OS03G62480.1), LOC_Os03g60960.1 (LOC_OS03G60960.1), LOC_Os03g59990.1 (LOC_OS03G59990.1), LOC_Os03g55050.1 (LOC_OS03G55050.1), LOC_Os03g55040.1 (LOC_OS03G55040.1), LOC_Os03g55030.1 (LOC_OS03G55030.1), LOC_Os03g55020.1 (LOC_OS03G55020.1), LOC_Os03g55010.1 (LOC_OS03G55010.1), LOC_Os03g48740.1 (LOC_OS03G48740.1), LOC_Os03g24430.1 (LOC_OS03G24430.1), LOC_Os03g16140.1 (LOC_OS03G16140.1), LOC_Os03g11560.1 (LOC_OS03G11560.1), LOC_Os03g11350.1 (LOC_OS03G11350.1), LOC_Os02g51930.1 (LOC_OS02G51930.1), LOC_Os02g51910.1 (LOC_OS02G51910.1), LOC_Os02g51900.1 (LOC_OS02G51900.1), LOC_Os02g42280.1 (LOC_OS02G42280.1), LOC_Os02g36840.1 (LOC_OS02G36840.1), LOC_Os02g36830.1 (LOC_OS02G36830.1), LOC_Os02g36810.1 (LOC_OS02G36810.1), LOC_Os02g28900.1 (LOC_OS02G28900.1), LOC_Os02g14680.1 (LOC_OS02G14680.1), LOC_Os02g14630.1 (LOC_OS02G14630.1), LOC_Os02g14590.1 (LOC_OS02G14590.1), LOC_Os02g14570.1 (LOC_OS02G14570.1), LOC_Os02g14540.1 (LOC_OS02G14540.1), LOC_Os02g11700.1 (LOC_OS02G11700.1), LOC_Os02g11680.1 (LOC_OS02G11680.1), LOC_Os02g11640.1 (LOC_OS02G11640.1), LOC_Os02g11130.1 (LOC_OS02G11130.1), LOC_Os02g11110.1 (LOC_OS02G11110.1), LOC_Os02g09510.1 (LOC_OS02G09510.1), LOC_Os01g64910.1 (LOC_OS01G64910.1), LOC_Os01g59110.1 (LOC_OS01G59110.1), LOC_Os01g59100.1 (LOC_OS01G59100.1), LOC_Os01g53460.1 (LOC_OS01G53460.1), LOC_Os01g53430.1 (LOC_OS01G53430.1), LOC_Os01g53420.1 (LOC_OS01G53420.1), LOC_Os01g53390.1 (LOC_OS01G53390.1), LOC_Os01g53370.1 (LOC_OS01G53370.1), LOC_Os01g53350.1 (LOC_OS01G53350.1), LOC_Os01g53330.1 (LOC_OS01G53330.1), LOC_Os01g50200.1 (LOC_OS01G50200.1), LOC_Os01g49240.1 (LOC_OS01G49240.1), LOC_Os01g49230.1 (LOC_OS01G49230.1), LOC_Os01g45140.1 (LOC_OS01G45140.1), LOC_Os01g45110.1 (LOC_OS01G45110.1), LOC_Os01g43280.1 (LOC_OS01G43280.1), LOC_Os01g43270.1 (LOC_OS01G43270.1), LOC_Os01g41450.1 (LOC_OS01G41450.1), LOC_Os01g41430.1 (LOC_OS01G41430.1), LOC_Os01g08440.1 (LOC_OS01G08440.1), LOC_Os01g08110.1 (LOC_OS01G08110.1), LOC_Os01g08100.1 (LOC_OS01G08100.1), LOC_Os01g08090.1 (LOC_OS01G08090.1), LOC_Os01g08080.1 (LOC_OS01G08080.1)
4. isopentenyladenine + UDP-D-glucose => isopentenyladenine-9-N-glucoside + UDP (EC 2.4.1.-)
   enzyme: UDP-glycosyltransferase, encoded by LOC_Os11g38650.1 (LOC_OS11G38650.1), LOC_Os11g25990.1 (LOC_OS11G25990.1), LOC_Os11g25730.1 (LOC_OS11G25730.1), LOC_Os11g25454.1 (LOC_OS11G25454.1), LOC_Os11g04860.1 (LOC_OS11G04860.1), LOC_Os10g30560.1 (LOC_OS10G30560.1), LOC_Os10g12120.1 (LOC_OS10G12120.1), LOC_Os10g09990.1 (LOC_OS10G09990.1), LOC_Os10g07970.1 (LOC_OS10G07970.1), LOC_Os09g34270.1 (LOC_OS09G34270.1), LOC_Os09g34250.1 (LOC_OS09G34250.1), LOC_Os09g34230.1 (LOC_OS09G34230.1), LOC_Os09g34214.1 (LOC_OS09G34214.1), LOC_Os09g30980.1 (LOC_OS09G30980.1), LOC_Os09g30510.1 (LOC_OS09G30510.1), LOC_Os09g25580.1 (LOC_OS09G25580.1), LOC_Os09g21170.1 (LOC_OS09G21170.1), LOC_Os09g21160.1 (LOC_OS09G21160.1), LOC_Os09g16090.1 (LOC_OS09G16090.1), LOC_Os09g16030.1 (LOC_OS09G16030.1), LOC_Os09g03140.1 (LOC_OS09G03140.1), LOC_Os08g38160.1 (LOC_OS08G38160.1), LOC_Os08g38130.1 (LOC_OS08G38130.1), LOC_Os08g38110.1 (LOC_OS08G38110.1), LOC_Os08g31200.1 (LOC_OS08G31200.1), LOC_Os08g07270.1 (LOC_OS08G07270.1), LOC_Os08g07200.1 (LOC_OS08G07200.1), LOC_Os08g07180.1 (LOC_OS08G07180.1), LOC_Os08g07170.1 (LOC_OS08G07170.1), LOC_Os07g42970.1 (LOC_OS07G42970.1), LOC_Os07g37690.1 (LOC_OS07G37690.1), LOC_Os07g32630.1 (LOC_OS07G32630.1), LOC_Os07g32620.1 (LOC_OS07G32620.1), LOC_Os07g32070.1 (LOC_OS07G32070.1), LOC_Os07g32060.1 (LOC_OS07G32060.1), LOC_Os07g32010.1 (LOC_OS07G32010.1), LOC_Os07g31960.1 (LOC_OS07G31960.1), LOC_Os07g30760.1 (LOC_OS07G30760.1), LOC_Os07g30690.1 (LOC_OS07G30690.1), LOC_Os07g30620.1 (LOC_OS07G30620.1), LOC_Os07g30610.1 (LOC_OS07G30610.1), LOC_Os07g30469.1 (LOC_OS07G30469.1), LOC_Os07g30369.1 (LOC_OS07G30369.1), LOC_Os07g30330.1 (LOC_OS07G30330.1), LOC_Os07g14630.1 (LOC_OS07G14630.1), LOC_Os07g13940.1 (LOC_OS07G13940.1), LOC_Os07g13810.1 (LOC_OS07G13810.1), LOC_Os07g13800.1 (LOC_OS07G13800.1), LOC_Os07g13770.1 (LOC_OS07G13770.1), LOC_Os07g13660.1 (LOC_OS07G13660.1), LOC_Os07g13634.1 (LOC_OS07G13634.1), LOC_Os07g05420.1 (LOC_OS07G05420.1), LOC_Os06g39270.1 (LOC_OS06G39270.1), LOC_Os06g23560.1 (LOC_OS06G23560.1), LOC_Os06g17260.1 (LOC_OS06G17260.1), LOC_Os06g17250.1 (LOC_OS06G17250.1), LOC_Os06g17140.1 (LOC_OS06G17140.1), LOC_Os06g17120.1 (LOC_OS06G17120.1), LOC_Os06g17090.1 (LOC_OS06G17090.1), LOC_Os06g17020.1 (LOC_OS06G17020.1), LOC_Os06g11720.1 (LOC_OS06G11720.1), LOC_Os06g11710.1 (LOC_OS06G11710.1), LOC_Os06g09240.1 (LOC_OS06G09240.1), LOC_Os05g47950.1 (LOC_OS05G47950.1), LOC_Os05g45200.1 (LOC_OS05G45200.1), LOC_Os05g45180.1 (LOC_OS05G45180.1), LOC_Os05g45170.1 (LOC_OS05G45170.1), LOC_Os05g45150.1 (LOC_OS05G45150.1), LOC_Os05g45140.1 (LOC_OS05G45140.1), LOC_Os05g45110.1 (LOC_OS05G45110.1), LOC_Os05g45100.1 (LOC_OS05G45100.1), LOC_Os05g45090.1 (LOC_OS05G45090.1), LOC_Os05g45080.1 (LOC_OS05G45080.1), LOC_Os05g41400.1 (LOC_OS05G41400.1), LOC_Os05g12450.1 (LOC_OS05G12450.1), LOC_Os05g08510.1 (LOC_OS05G08510.1), LOC_Os05g08490.1 (LOC_OS05G08490.1), LOC_Os05g08480.1 (LOC_OS05G08480.1), LOC_Os04g55680.1 (LOC_OS04G55680.1), LOC_Os04g44354.1 (LOC_OS04G44354.1), LOC_Os04g44250.1 (LOC_OS04G44250.1), LOC_Os04g44240.1 (LOC_OS04G44240.1), LOC_Os04g42690.1 (LOC_OS04G42690.1), LOC_Os04g37820.1 (LOC_OS04G37820.1), LOC_Os04g25980.1 (LOC_OS04G25980.1), LOC_Os04g25970.1 (LOC_OS04G25970.1), LOC_Os04g25800.1 (LOC_OS04G25800.1), LOC_Os04g25490.1 (LOC_OS04G25490.1), LOC_Os04g25440.1 (LOC_OS04G25440.1), LOC_Os04g25380.1 (LOC_OS04G25380.1), LOC_Os04g25370.1 (LOC_OS04G25370.1), LOC_Os04g24850.1 (LOC_OS04G24850.1), LOC_Os04g24110.1 (LOC_OS04G24110.1), LOC_Os04g20540.1 (LOC_OS04G20540.1), LOC_Os04g20474.1 (LOC_OS04G20474.1), LOC_Os04g20400.1 (LOC_OS04G20400.1), LOC_Os04g20330.1 (LOC_OS04G20330.1), LOC_Os04g20260.1 (LOC_OS04G20260.1), LOC_Os04g12980.1 (LOC_OS04G12980.1), LOC_Os04g12970.1 (LOC_OS04G12970.1), LOC_Os04g12960.1 (LOC_OS04G12960.1), LOC_Os04g12950.1 (LOC_OS04G12950.1), LOC_Os04g12720.1 (LOC_OS04G12720.1), LOC_Os04g12710.1 (LOC_OS04G12710.1), LOC_Os04g12690.1 (LOC_OS04G12690.1), LOC_Os04g12678.1 (LOC_OS04G12678.1), LOC_Os03g62480.1 (LOC_OS03G62480.1), LOC_Os03g60960.1 (LOC_OS03G60960.1), LOC_Os03g59990.1 (LOC_OS03G59990.1), LOC_Os03g55050.1 (LOC_OS03G55050.1), LOC_Os03g55040.1 (LOC_OS03G55040.1), LOC_Os03g55030.1 (LOC_OS03G55030.1), LOC_Os03g55020.1 (LOC_OS03G55020.1), LOC_Os03g55010.1 (LOC_OS03G55010.1), LOC_Os03g48740.1 (LOC_OS03G48740.1), LOC_Os03g24430.1 (LOC_OS03G24430.1), LOC_Os03g16140.1 (LOC_OS03G16140.1), LOC_Os03g11560.1 (LOC_OS03G11560.1), LOC_Os03g11350.1 (LOC_OS03G11350.1), LOC_Os02g51930.1 (LOC_OS02G51930.1), LOC_Os02g51910.1 (LOC_OS02G51910.1), LOC_Os02g51900.1 (LOC_OS02G51900.1), LOC_Os02g42280.1 (LOC_OS02G42280.1), LOC_Os02g36840.1 (LOC_OS02G36840.1), LOC_Os02g36830.1 (LOC_OS02G36830.1), LOC_Os02g36810.1 (LOC_OS02G36810.1), LOC_Os02g28900.1 (LOC_OS02G28900.1), LOC_Os02g14680.1 (LOC_OS02G14680.1), LOC_Os02g14630.1 (LOC_OS02G14630.1), LOC_Os02g14590.1 (LOC_OS02G14590.1), LOC_Os02g14570.1 (LOC_OS02G14570.1), LOC_Os02g14540.1 (LOC_OS02G14540.1), LOC_Os02g11700.1 (LOC_OS02G11700.1), LOC_Os02g11680.1 (LOC_OS02G11680.1), LOC_Os02g11640.1 (LOC_OS02G11640.1), LOC_Os02g11130.1 (LOC_OS02G11130.1), LOC_Os02g11110.1 (LOC_OS02G11110.1), LOC_Os02g09510.1 (LOC_OS02G09510.1), LOC_Os01g64910.1 (LOC_OS01G64910.1), LOC_Os01g59110.1 (LOC_OS01G59110.1), LOC_Os01g59100.1 (LOC_OS01G59100.1), LOC_Os01g53460.1 (LOC_OS01G53460.1), LOC_Os01g53430.1 (LOC_OS01G53430.1), LOC_Os01g53420.1 (LOC_OS01G53420.1), LOC_Os01g53390.1 (LOC_OS01G53390.1), LOC_Os01g53370.1 (LOC_OS01G53370.1), LOC_Os01g53350.1 (LOC_OS01G53350.1), LOC_Os01g53330.1 (LOC_OS01G53330.1), LOC_Os01g50200.1 (LOC_OS01G50200.1), LOC_Os01g49240.1 (LOC_OS01G49240.1), LOC_Os01g49230.1 (LOC_OS01G49230.1), LOC_Os01g45140.1 (LOC_OS01G45140.1), LOC_Os01g45110.1 (LOC_OS01G45110.1), LOC_Os01g43280.1 (LOC_OS01G43280.1), LOC_Os01g43270.1 (LOC_OS01G43270.1), LOC_Os01g41450.1 (LOC_OS01G41450.1), LOC_Os01g41430.1 (LOC_OS01G41430.1), LOC_Os01g08440.1 (LOC_OS01G08440.1), LOC_Os01g08110.1 (LOC_OS01G08110.1), LOC_Os01g08100.1 (LOC_OS01G08100.1), LOC_Os01g08090.1 (LOC_OS01G08090.1), LOC_Os01g08080.1 (LOC_OS01G08080.1)

The pathway described above is: cytokinins 9-N-glucoside biosynthesis (part 1 of 2)

Identifier: PWY-2901
Pathway class: Cytokinins
Linked pathways: dihydrozeatin-9-N-glucoside -> cytokinins-O-glucoside biosynthesis; cis-zeatin -> cis-zeatin biosynthesis
Expected taxonomic range: Embryophyta
Evidence: computational
